Thiamine diphosphate biosynthesis in Pontibacter oryzae

Class: Cofactor biosynthesis. Proteins placed by automatic annotation (unreviewed entries).

Sub-pathway: thiamine diphosphate from thiamine phosphate
Step 1 of 1: thiamine-phosphate kinase (EC 2.7.4.16). Genes: thiL (D1627_16820, A0A399RUN4)
  thiamine phosphate + ATP = thiamine diphosphate + ADP [RHEA:15913]
